Organism: Galdieria sulphuraria
Source: MapMan bin assignment (Mercator4 X4, Ensembl Plants 39)

Genes assigned to this bin (2):
- Gasu_25880 (DNA mismatch repair protein MutS)
- Gasu_19530 (hexaprenyldihydroxybenzoate methyltransferase)

MapMan bin: RNA biosynthesis > siRNA biogenesis > HEN1 siRNA methyltransferase
Identifier: 15.5.7
Parent bin: RNA biosynthesis > siRNA biogenesis
